Lipoprotein biosynthesis (diacylglyceryl transfer) in Novosphingobium sediminis

Class: Protein modification. Proteins placed by automatic annotation (unreviewed entries).

Member: phosphatidylglycerol--prolipoprotein diacylglyceryl transferase (EC 2.5.1.145). Genes: lgt (NSE01_15460, A0A512AJ52)
  L-cysteinyl-[prolipoprotein] + a 1,2-diacyl-sn-glycero-3-phospho-(1'-sn-glycerol) = an S-1,2-diacyl-sn-glyceryl-L-cysteinyl-[prolipoprotein] + sn-glycerol 1-phosphate + H(+) [RHEA:56712]
